A KEGG organism pathway
Organism: Bradyrhizobium huanghuaihaiense CB3035
The steps and any description are KEGG's general ones. This genome's genes are matched to them by orthology.
Only part of this genome's gene assignments is listed here.

Reaction sequence 1 (genes listed for only part of it):
(1) L-Glutamate => L-Glutamyl-tRNA(Glu). tRNA(Glu) + L-Glutamate + ATP <=> L-Glutamyl-tRNA(Glu) + Diphosphate + AMP (R05578, EC 6.1.1.17). Catalysed by glutamyl-tRNA synthetase: gltX (N2603_21250).
(2) L-Glutamyl-tRNA(Glu) => (S)-4-Amino-5-oxopentanoate. Reaction R04109.
(3) (S)-4-Amino-5-oxopentanoate => 5-Aminolevulinate. Reaction R02272.
(4) 5-Aminolevulinate => Porphobilinogen. 2 5-Aminolevulinate <=> Porphobilinogen + 2 H2O (R00036, EC 4.2.1.24). Catalysed by porphobilinogen synthase: hemB (N2603_20140).
(5) Porphobilinogen => Hydroxymethylbilane. 4 Porphobilinogen + H2O <=> Hydroxymethylbilane + 4 Ammonia (R00084, EC 2.5.1.61). Catalysed by hydroxymethylbilane synthase: hemC (N2603_34540).
(6) Hydroxymethylbilane => Uroporphyrinogen III. Reaction R03165.
(7) Uroporphyrinogen III => Coproporphyrinogen III. Uroporphyrinogen III <=> Coproporphyrinogen III + 4 CO2 (R03197, EC 4.1.1.37). Catalysed by uroporphyrinogen decarboxylase: hemE (N2603_34535).
(8) Coproporphyrinogen III => Protoporphyrinogen IX. Coproporphyrinogen III + Oxygen <=> Protoporphyrinogen IX + 2 CO2 + 2 H2O (R03220, EC 1.3.3.3). Catalysed by coproporphyrinogen III oxidase: hemF (N2603_34095). Alternatively: Coproporphyrinogen III + 2 S-Adenosyl-L-methionine <=> Protoporphyrinogen IX + 2 CO2 + 2 L-Methionine + 2 5'-Deoxyadenosine (R06895, EC 1.3.98.3). Catalysed by oxygen-independent coproporphyrinogen III oxidase: hemN (N2603_09435), hemN (N2603_37655).
(9) Protoporphyrinogen IX => Protoporphyrin. Reaction R03222 or R09489 or R12605.
(10) Protoporphyrin => Heme. Reaction R00310.

Reaction sequence 2 (genes listed for only part of it):
(1) L-Glutamyl-tRNA(Glu) => (S)-4-Amino-5-oxopentanoate. Reaction R04109.
(2) (S)-4-Amino-5-oxopentanoate => 5-Aminolevulinate. Reaction R02272.
(3) 5-Aminolevulinate => Porphobilinogen. Reaction R00036 (hemB), as in step 4 of reaction sequence 1.
(4) Porphobilinogen => Hydroxymethylbilane. Reaction R00084 (hemC), as in step 5 of reaction sequence 1.
(5) Hydroxymethylbilane => Uroporphyrinogen III. Reaction R03165.
(6) Uroporphyrinogen III => Precorrin 2. 2 S-Adenosyl-L-methionine + Uroporphyrinogen III <=> 2 S-Adenosyl-L-homocysteine + Precorrin 2 (R03194, EC 2.1.1.107). Catalysed by uroporphyrin-III C-methyltransferase / precorrin-2 dehydrogenase / sirohydrochlorin ferrochelatase: cysG (N2603_08420).
(7) Precorrin 2 => Sirohydrochlorin. Precorrin 2 + NAD+ <=> Sirohydrochlorin + NADH + H+ (R03947, EC 1.3.1.76). Catalysed by uroporphyrin-III C-methyltransferase / precorrin-2 dehydrogenase / sirohydrochlorin ferrochelatase: cysG.
(8) Sirohydrochlorin => Siroheme. Siroheme + 2 H+ <=> Fe2+ + Sirohydrochlorin (R02864, EC 4.99.1.4). Catalysed by uroporphyrin-III C-methyltransferase / precorrin-2 dehydrogenase / sirohydrochlorin ferrochelatase: cysG.

Further reactions:
  Cobalt-factor III => Cobalt-precorrin 4. S-Adenosyl-L-methionine + Cobalt-factor III + Reduced acceptor <=> S-Adenosyl-L-homocysteine + Cobalt-precorrin 4 + Acceptor (R11580, EC 2.1.1.272). Catalysed by precorrin-3B C17-methyltransferase / cobalt-factor III methyltransferase: cobJ (N2603_29485).
  Cobalt-precorrin 4 => Cobalt-precorrin 5A. Cobalt-precorrin 4 + S-Adenosyl-L-methionine <=> Cobalt-precorrin 5A + S-Adenosyl-L-homocysteine (R05810, EC 2.1.1.271). Catalysed by precorrin-4/cobalt-precorrin-4 C11-methyltransferase: cobM (N2603_29465).
  Cobalt-dihydro-precorrin 6 => Cobalt-precorrin 7. Cobalt-dihydro-precorrin 6 + S-Adenosyl-L-methionine <=> Cobalt-precorrin 7 + S-Adenosyl-L-homocysteine + CO2 (R07774, EC 2.1.1.196). Catalysed by precorrin-6B C5,15-methyltransferase / cobalt-precorrin-6B C5,C15-methyltransferase: cbiT (N2603_29475).
  Cobalt-precorrin 7 => Cobalt-precorrin 8. Cobalt-precorrin 7 + S-Adenosyl-L-methionine <=> Cobalt-precorrin 8 + S-Adenosyl-L-homocysteine (R07775, EC 2.1.1.289). Catalysed by precorrin-6B C5,15-methyltransferase / cobalt-precorrin-6B C5,C15-methyltransferase: cbiT.
  Precorrin 3A => Precorrin 3B. Precorrin 3A + Oxygen + NADH + H+ <=> Precorrin 3B + NAD+ + H2O (R05217, EC 1.14.13.83). Catalysed by precorrin-3B synthase: cobG (N2603_29500).
  Precorrin 3B => Precorrin 4. S-Adenosyl-L-methionine + Precorrin 3B <=> S-Adenosyl-L-homocysteine + Precorrin 4 (R05180, EC 2.1.1.131). Catalysed by precorrin-3B C17-methyltransferase / cobalt-factor III methyltransferase: cobJ.
  Precorrin 4 => Precorrin 5. S-Adenosyl-L-methionine + Precorrin 4 <=> S-Adenosyl-L-homocysteine + Precorrin 5 (R05181, EC 2.1.1.133). Catalysed by precorrin-4/cobalt-precorrin-4 C11-methyltransferase: cobM.
  Precorrin 5 => Precorrin 6X. Precorrin 6X + Acetate + S-Adenosyl-L-homocysteine <=> Precorrin 5 + S-Adenosyl-L-methionine + H2O (R05219, EC 2.1.1.152). Catalysed by precorrin-6A synthase: cobF (N2603_29445).
  Precorrin 6Y => Precorrin 8X. 2 S-Adenosyl-L-methionine + Precorrin 6Y <=> 2 S-Adenosyl-L-homocysteine + Precorrin 8X + CO2 (R05149, EC 2.1.1.132). Catalysed by precorrin-6B C5,15-methyltransferase / cobalt-precorrin-6B C5,C15-methyltransferase: cbiT.
  Hydrogenobyrinate a,c diamide => Cob(II)yrinate a,c diamide. Hydrogenobyrinate a,c diamide + Cobalt ion + ATP + H2O <=> Cob(II)yrinate a,c diamide + Orthophosphate + ADP + H+ (R05227, EC 6.6.1.2). Catalysed by cobaltochelatase CobT: cobT (N2603_02945).
  Adenosyl cobyrinate hexaamide => Adenosyl cobinamide. ATP + Adenosyl cobyrinate hexaamide + (R)-1-Aminopropan-2-ol <=> ADP + Orthophosphate + Adenosyl cobinamide (R07302, EC 6.3.1.10). Catalysed by cobalamin biosynthesis protein CobC: cobD (N2603_29530).
  Adenosyl cobyrinate hexaamide => Adenosyl cobinamide phosphate. Adenosyl cobyrinate hexaamide + D-1-Aminopropan-2-ol O-phosphate + ATP <=> Adenosyl cobinamide phosphate + ADP + Orthophosphate (R06529, EC 6.3.1.10). Catalysed by cobalamin biosynthesis protein CobC: cobD.
  Glycine => 5-Aminolevulinate. Succinyl-CoA + Glycine <=> 5-Aminolevulinate + CoA + CO2 (R00830, EC 2.3.1.37). Catalysed by 5-aminolevulinate synthase: hemA (N2603_03870).
  Uroporphyrinogen I => Coproporphyrinogen I. Uroporphyrinogen I <=> Coproporphyrinogen I + 4 CO2 (R04972, EC 4.1.1.37). Catalysed by uroporphyrinogen decarboxylase: hemE.
  Heme => Heme O. Heme + H2O + trans,trans-Farnesyl diphosphate <=> Heme O + Diphosphate (R07411, EC 2.5.1.141). Catalysed by heme o synthase: N2603_42140.

The pathway described above: Porphyrin metabolism - Bradyrhizobium huanghuaihaiense CB3035
KEGG pathway bhua00860
Class: Metabolism > Metabolism of cofactors and vitamins

Porphyrins are a group of chemical compounds with the backbone ring structure consisting of four linked pyrrole units. Metal complexes of porphyrins, as well as those of corrinoids with the one-carbon shorter ring structure, play important biological roles. They include iron-containing heme, magnesium-containing chlorophyll, nickel-containing coenzyme F430 and cobalt-containing cobamide (such as vitamin B12 coenzyme) as shown in this map.
